A KEGG organism pathway
Organism: Solidesulfovibrio magneticus (Prokaryotes > Bacteria > Thermodesulfobacteriota > Solidesulfovibrio)
Derived from the reference map by orthology, which does not show that the pathway is active here.

Reactions
- Benzoyl phosphate => Benzoate. Benzoyl phosphate + H2O <=> Benzoate + Orthophosphate (R01421, EC 3.6.1.7). Catalysed by acylphosphatase: DMR_44660.
- 4-Hydroxyphenylglyoxylate => 4-Hydroxybenzaldehyde. 4-Hydroxyphenylglyoxylate <=> 4-Hydroxybenzaldehyde + CO2 (R02672, EC 4.1.1.7). Catalysed by benzoylformate decarboxylase: mdlC (DMR_31720).
- alpha-Oxo-benzeneacetic acid => Benzaldehyde. alpha-Oxo-benzeneacetic acid <=> Benzaldehyde + CO2 (R01764, EC 4.1.1.7). Catalysed by benzoylformate decarboxylase: mdlC.
- Phenol => 4-Hydroxybenzoate. 4-Hydroxybenzoate <=> Phenol + CO2 (R01238, EC 4.1.1.61). Catalysed by flavin prenyltransferase: ubiX (DMR_33540), ubiX (DMR_33560).

The pathway described above: Aminobenzoate degradation - Solidesulfovibrio magneticus
KEGG pathway dma00627
Class: Metabolism > Xenobiotics biodegradation and metabolism
